One subsystem of ecModel_batch_improved (Yeast-Species-GEMs, ec_Kluyveromyces_marxianus_GEM), a genome-scale metabolic model of Kluyveromyces marxianus: 8 reactions and 3 genes.

reaction | equation | compartment | EC | gene rule | PMID
phosphofructokinase (arm) | ATP + D-fructose 6-phosphate → pmet_r_0886 | cytoplasm | - | W0T4J4_KLUMD or W0TDM8_KLUMD | -
phosphofructokinase (No1) | pmet_r_0886 + 7.7809e-07 prot_W0T4J4 → ADP + D-fructose 1,6-bisphosphate + H+ | cytoplasm | - | W0T4J4_KLUMD | -
phosphofructokinase (No2) | pmet_r_0886 + 7.7809e-07 prot_W0TDM8 → ADP + D-fructose 1,6-bisphosphate + H+ | cytoplasm | - | W0TDM8_KLUMD | -
phosphofructokinase (s7p) (arm) | ATP + sedoheptulose 7-phosphate → pmet_r_0887 | cytoplasm | - | W0T4J4_KLUMD or W0TDM8_KLUMD | -
phosphofructokinase (s7p) (No1) | 7.7809e-07 prot_W0T4J4 + pmet_r_0887 → ADP + H+ + sedoheptulose 1,7-bisphosphate | cytoplasm | - | W0T4J4_KLUMD | -
phosphofructokinase (s7p) (No2) | 7.7809e-07 prot_W0TDM8 + pmet_r_0887 → ADP + H+ + sedoheptulose 1,7-bisphosphate | cytoplasm | - | W0TDM8_KLUMD | -
enolase | 2-phospho-D-glyceric acid → H2O + phosphoenolpyruvate | cytoplasm | 4.2.1.11 | W0T7K9_KLUMD | -
enolase (reversible) | H2O + phosphoenolpyruvate → 2-phospho-D-glyceric acid | cytoplasm | 4.2.1.11 | W0T7K9_KLUMD | -

Genes: W0T7K9_KLUMD, W0T4J4_KLUMD, W0TDM8_KLUMD

Subsystem: RNA degradation